Organism: Capsicum annuum
Source: MapMan bin assignment (PLAZA 5.0)

Phosphatidate phosphatase (3):
CAN.G350.16, CAN.G1117.5, CAN.G371.29

Monogalactosyldiacylglycerol synthase (3):
CAN.G285.19, CAN.G467.22, CAN.G551.72

Digalactosyldiacylglycerol synthase (8):
CAN.G1245.1, CAN.G1518.6, CAN.G226.17, CAN.G27.4, CAN.G574.15, CAN.G765.28, CAN.G78.15, CAN.G910.3

Galactosyltransferase (4):
CAN.G114.4, CAN.G114.2, CAN.G114.3, CAN.G4272.1

Plastidial UDP-glucose pyrophosphorylase (1):
CAN.G19.18

UDP-sulfoquinovose synthase (1):
CAN.G9.23

UDP-sulfoquinovose:DAG sulfoquinovosyltransferase (2):
CAN.G1297.6, CAN.G355.3

MapMan bin: Lipid metabolism > galactolipid and sulfolipid biosynthesis
Identifier: 5.3
Parent bin: Lipid metabolism
Child terms with annotated genes: Lipid metabolism > galactolipid and sulfolipid biosynthesis > phosphatidate phosphatase (3); Lipid metabolism > galactolipid and sulfolipid biosynthesis > monogalactosyldiacylglycerol synthase (MGD) (3); Lipid metabolism > galactolipid and sulfolipid biosynthesis > digalactosyldiacylglycerol synthase (DGD) (8); Lipid metabolism > galactolipid and sulfolipid biosynthesis > galactolipid galactosyltransferase (SFR2) (4); Lipid metabolism > galactolipid and sulfolipid biosynthesis > plastidial UDP-glucose pyrophosphorylase (1); Lipid metabolism > galactolipid and sulfolipid biosynthesis > UDP-sulfoquinovose synthase (1); Lipid metabolism > galactolipid and sulfolipid biosynthesis > UDP-sulfoquinovose:DAG sulfoquinovosyltransferase (2)
